Organism: Bacillus thuringiensis serovar kurstaki HD73, genome GCF_000338755.1 (Bacilli); 3 of 4 orthologous groups of one pathway present.

- SerA, Phosphoglycerate dehydrogenase (COG0111; EC 1.1.1.95): HD73_RS13990 (WP_000490232.1, 390 aa)
- SerC, Phosphoserine aminotransferase (COG1932; EC 2.6.1.52): HD73_RS13985 (WP_000442917.1, 360 aa)
- GlyA, Glycine/serine hydroxymethyltransferase (COG0112; EC 2.1.2.1): HD73_RS28505 (WP_000349807.1, 413 aa)
Not found in this genome: SerB (COG0560)

Pathway or system: Serine biosynthesis.
